pelargonidin conjugates biosynthesis

Organism: Malus domestica
Source: MdomesticaCyc enzyme list, placed on PMN pathways by enzyme name (computationally predicted pathway/genome database)

Identifier: PWY-5139
Pathway class: Anthocyanin Biosynthesis
Part of: superpathway of anthocyanin biosynthesis (from pelargonidin 3-O-glucoside)
Linked pathways: pelargonidin-3,5-di-O-β-D-glucoside -> salvianin biosynthesis
Expected taxonomic range: Magnoliopsida
Expected taxonomic range: Magnoliopsida
References: PMID 10066805, 10845463, 12481098, 11905966, 751641, 680134

Summary (from the reference record of this pathway):
General background: Anthocyanins are produced in two distinguished sets of reactions, the first one (early-stage) leading to the first stable anthocyanidin, i.e. anthocyanidin-3-O-glucosides (anthocyanin biosynthesis) and the second one (late-stage) comprising further modification of those compounds such as glycosylation, acylation and methylation (this pathway). These late-stage reactions are concerned with fine adjustment for a variety of floral color which is diverse and less understood than the steps involved in the early-stage reactions [PMID 10066805] [PMID 10845463]. The decoration of pelargonidin (this pathway) is typical for a variety of plants such as Perilla frutescens, Verbena hybrida, Silene dioica [PMID 10066805] and Dahlia variabilis [PMID 12481098]. Many of the above mentioned plants are characterized by anthocyanins that are intermediately 5-O-glucosylated. About the pathway: All the modifications of the anthocyanidin-3-O-glucosides contribute to the stability of the anthocyanins and/or the refinement of the colors which appear in flowers and fruits. The 5-O-glucosylation of anthocyanidin-3-O-glucosides, catalyzed by the anthocyanin 5-O-glucosyltransferase (5-GT) does not significantly change the color of anthocyanins but is important for further modification of anthocyanin molecules [PMID 11905966] [PMID 10066805]. It has been discussed that these modifications increase the stability and color variation towards purple hues by inter- and intramolecular stacking of the anthocyanins with polyphenols. A significant contribution to intensification of color and color shift towards blue is accomplished by aromatic acylation with hydroxycinnamic acids of the anthocyanin molecules due to a bathochromic shift. The enzyme catalyzing this step, anthocyanin 3-O-glucoside-6"-O-acyltransferase has been characterized in Perilla frutescens [PMID 10845463]. The exact metabolic succession of aromatic acylation (C-ring 3-position, A-ring 5-position) of the anthocyanin glucosides (mono-, diglucoside) is not known and may depend on the species involved (compare salvianin biosynthesis and gentiodelphin biosynthesis). The other type of acylation that commonly contributes to furnish anthocyanins and many other secondary metabolites, i.e. aliphatic acylation, such as malonylation is thought to enhance pigment solubility in water, protect the anthocyanins from enzymatic degradation and facilitates the uptake of anthocyanins into vacuoles. The malonylation of anthocyanins, for instance catalyzed by the anthocyanidin 3-O-glucoside-6"-O-malonyltransferase [PMID 12481098] generally occurs under strict regiocontrol during the late stage of their biosynthesis. Other modifications of the anthocyanins involve further glycosylations catalyzed by anthocyanidin 3-O-glucoside-6"-O-rhamnosyltransferase and anthocyanidin 3-O-rutinoside-5-O-glucosyltransferase [PMID 751641]. Rhamnosylation appears to be a frequent step altering the structure of compounds and the nucleoside has been shown to be produced in plants, e.g. in red campion [PMID 680134].

Steps:
1. UDP-β-L-rhamnose + pelargonidin-3-O-β-D-glucoside => pelargonidin-3-O-rutinoside + UDP + H+ (EC 2.4.1.-; RXN-7830)
   no enzyme is linked to this step in the database
2. UDP-α-D-glucose + pelargonidin-3-O-rutinoside => pelargonidin-3-O-rutinoside-5-O-β-D-glucoside + UDP + H+ (EC 2.4.1.116; RXN-7832)
   no enzyme is linked to this step in the database
3. pelargonidin-3-O-β-D-glucoside + UDP-α-D-glucose => pelargonidin-3,5-di-O-β-D-glucoside + UDP (EC 2.4.1; RXN-7828)
   no enzyme is linked to this step in the database
4. pelargonidin-3-O-β-D-glucoside + malonyl-CoA => pelargonidin-3-O-(6-O-malonyl-β-D-glucoside) + coenzyme A (EC 2.3.1.171; RXN-7834)
   no enzyme is linked to this step in the database
5. pelargonidin-3-O-β-D-glucoside + (E)-caffeoyl-CoA => pelargonidin 3-O-β-D-caffeoylglucoside + pelargonidin 3-O-β-D-caffeoylglucoside + coenzyme A (EC 2.3.1; RXN-7997)
   no enzyme is linked to this step in the database
6. (E)-4-coumaroyl-CoA + pelargonidin-3-O-β-D-glucoside => pelargonidin 3-O-β-D-p-coumaroylglucoside + coenzyme A (EC 2.3.1.-; RXN-7998)
   enzyme: anthocyanidin 3-O-glucoside 6''-O-acyltransferase, encoded by MD05G1218800, MD07G1096300, MD09G1062300, MD09G1267700, MD10G1199500, MD10G1200000, MD10G1200300, MD11G1117000, MD13G1109100, MD14G1011700, MD14G1015500, MD14G1155800, MD16G1108900

Genes (13): MD05G1218800, MD07G1096300, MD09G1062300, MD09G1267700, MD10G1199500, MD10G1200000, MD10G1200300, MD11G1117000, MD13G1109100, MD14G1011700, MD14G1015500, MD14G1155800, MD16G1108900
